Monobactam biosynthesis - Rhodanobacter thiooxydans
KEGG pathway rth00261
Organism: Rhodanobacter thiooxydans (Prokaryotes > Bacteria > other Gammaproteobacteria > Rhodanobacter)
Derived from the reference map by orthology, which does not show that the pathway is active here.
Class: Metabolism > Biosynthesis of other secondary metabolites

## Reactions
- L-Aspartate => 4-Phospho-L-aspartate. ATP + L-Aspartate <=> ADP + 4-Phospho-L-aspartate (R00480, EC 2.7.2.4). Catalysed by bifunctional diaminopimelate decarboxylase / aspartate kinase: LRK53_15945.
- Sulfate => Adenylyl sulfate. ATP + Sulfate <=> Diphosphate + Adenylyl sulfate (R00529, EC 2.7.7.4). Catalysed by bifunctional enzyme CysN/CysC: cysC (LRK53_04490); sulfate adenylyltransferase subunit 2: cysD (LRK53_04485).
- Pyruvate + L-Aspartate 4-semialdehyde => (2S,4S)-4-Hydroxy-2,3,4,5-tetrahydrodipicolinate. L-Aspartate 4-semialdehyde + Pyruvate <=> (2S,4S)-4-Hydroxy-2,3,4,5-tetrahydrodipicolinate + H2O (R10147, EC 4.3.3.7). Catalysed by 4-hydroxy-tetrahydrodipicolinate synthase: dapA (LRK53_13535).
- (2S,4S)-4-Hydroxy-2,3,4,5-tetrahydrodipicolinate => 2,3,4,5-Tetrahydrodipicolinate. 2,3,4,5-Tetrahydrodipicolinate + NAD+ + H2O <=> (2S,4S)-4-Hydroxy-2,3,4,5-tetrahydrodipicolinate + NADH + H+ (R04198, EC 1.17.1.8). Catalysed by 4-hydroxy-tetrahydrodipicolinate reductase: dapB (LRK53_04195), dapB (LRK53_11375).
- (2S,4S)-4-Hydroxy-2,3,4,5-tetrahydrodipicolinate => 2,3,4,5-Tetrahydrodipicolinate. 2,3,4,5-Tetrahydrodipicolinate + NADP+ + H2O <=> (2S,4S)-4-Hydroxy-2,3,4,5-tetrahydrodipicolinate + NADPH + H+ (R04199, EC 1.17.1.8). Catalysed by 4-hydroxy-tetrahydrodipicolinate reductase: dapB.

## Other genes on the map
- LRK53_08320: aspartate-semialdehyde dehydrogenase [K00133; EC 1.2.1.11]
